# Nucleotide excision repair - Xiphophorus couchianus (Monterrey platyfish)
KEGG pathway xco03420
Organism: Xiphophorus couchianus (Monterrey platyfish) (Eukaryotes > Animals > Fishes > other Teleostei)
Projected from a reference pathway through KEGG orthologs, so not all of it need apply to this organism.
Class: Genetic Information Processing > Replication and repair

[Genes]
rbx1 (114160562): E3 ubiquitin-protein ligase RBX1 [K03868; EC 2.3.2.32]
cul4b (114139079): cullin-4B [K10609]
cul4a (114143365): cullin-4A [K10609]
ddb1 (114142998): DNA damage-binding protein 1 [K10610]
ddb2 (114134296): DNA damage-binding protein 2 isoform X1 [K10140]
xpc (114147698): DNA repair protein complementing XP-C cells [K10838]
rad23aa (114147902): UV excision repair protein RAD23 homolog [K10839]
rad23b (114149451): UV excision repair protein RAD23 homolog B-like [K10839]
cetn2 (114139575): caltractin-like [K10840]
ercc8 (114154208): DNA excision repair protein ERCC-8 [K10570]
ercc6 (114138242): DNA excision repair protein ERCC-6 isoform X1 [K10841]
uvssa (114153101): UV-stimulated scaffold protein [K23720]
polr2a (114157914): DNA-directed RNA polymerase II subunit RPB1 [K03006; EC 2.7.7.6]
polr2b (114139459): DNA-directed RNA polymerase II subunit RPB2 [K03010; EC 2.7.7.6]
polr2c (114151114): DNA-directed RNA polymerase II subunit RPB3 [K03011]
polr2d (114161780): DNA-directed RNA polymerase II subunit RPB4 [K03012]
polr2eb (114150818): DNA-directed RNA polymerases I, II, and III subunit RPABC1 [K03013]
polr2f (114160206): DNA-directed RNA polymerases I, II, and III subunit RPABC2 [K03014]
polr2g (114139050): DNA-directed RNA polymerase II subunit RPB7 [K03015]
polr2h (114151213): DNA-directed RNA polymerases I, II, and III subunit RPABC3 [K03016]
polr2i (114133633): DNA-directed RNA polymerase II subunit RPB9 isoform X1 [K03017]
polr2l (114143156): DNA-directed RNA polymerases I, II, and III subunit RPABC5 [K03007]
polr2k (114155409): DNA-directed RNA polymerases I, II, and III subunit RPABC4 [K03009]
polr2j (114135293): DNA-directed RNA polymerase II subunit RPB11-a [K03008]
polr2m (114143084): protein GRINL1A [K21987]
cdk7 (114155154): cyclin-dependent kinase 7 [K02202; EC 2.7.11.22, 2.7.11.23]
mnat1 (114134024): CDK-activating kinase assembly factor MAT1 isoform X1 [K10842]
ccnh (114154590): cyclin-H [K06634]
ercc3 (114142721): general transcription and DNA repair factor IIH helicase subunit XPB [K10843; EC 5.6.2.4]
ercc2 (114133490): general transcription and DNA repair factor IIH helicase subunit XPD isoform X1 [K10844; EC 5.6.2.3]
gtf2h5 (114158523): general transcription factor IIH subunit 5 [K10845]
gtf2h1 (114136529): general transcription factor IIH subunit 1 [K03141]
gtf2h2 (114155197): general transcription factor IIH subunit 2-like [K03142]
gtf2h3 (114154631): general transcription factor IIH subunit 3 [K03143]
gtf2h4 (114156526): general transcription factor IIH subunit 4 [K03144]
ercc5 (114142770): DNA repair protein complementing XP-G cells isoform X1 [K10846]
xpa (114145426): DNA repair protein complementing XP-A cells [K10847]
rpa1 (114133454): replication protein [K07466]
114153522: replication protein [K07466]
rpa2 (114139588): replication protein [K10739]
114155489: replication protein [K10739]
rpa3 (114155653): replication protein [K10740]
ercc4 (114154710): DNA repair endonuclease XPF isoform X1 [K10848; EC 3.1.-.-]
ercc1 (114148153): DNA excision repair protein ERCC-1 [K10849]
pold1 (114160466): DNA polymerase delta catalytic subunit [K02327; EC 2.7.7.7]
pold2 (114154082): DNA polymerase delta subunit 2 [K02328]
pold3 (114147227): DNA polymerase delta subunit 3 isoform X1 [K03504]
pold4 (114144947): DNA polymerase delta subunit 4 [K03505]
pole (114154255): DNA polymerase epsilon catalytic subunit [K02324; EC 2.7.7.7]
pole2 (114133866): DNA polymerase epsilon subunit 2 [K02325; EC 2.7.7.7]
pole3 (114143694): DNA polymerase epsilon subunit 3 [K02326; EC 2.7.7.7]
pole4 (114150365): DNA polymerase epsilon subunit 4 [K03506; EC 2.7.7.7]
pcna (114154936): proliferating cell nuclear antigen [K04802]
rfc1 (114144787): replication factor [K10754]
